Organism: Lodderomyces metapsilosis. Proteins placed by automatic annotation (unreviewed entries).

Sub-pathway: lanosterol from farnesyl diphosphate
Step 1 of 3: squalene synthase (EC 2.5.1.21). Genes: I9W82_002915 (A0A8H7ZHH4)
  2 (2E,6E)-farnesyl diphosphate + NADPH + H(+) = squalene + 2 diphosphate + NADP(+) [RHEA:32295]
  2 (2E,6E)-farnesyl diphosphate + NADH + H(+) = squalene + 2 diphosphate + NAD(+) [RHEA:32299]
Step 2 of 3: squalene monooxygenase (EC 1.14.14.17). Genes: I9W82_004910 (A0A8H8D9M1)
  squalene + reduced [NADPH--hemoprotein reductase] + O2 = (S)-2,3-epoxysqualene + oxidized [NADPH--hemoprotein reductase] + H2O + H(+) [RHEA:25282]

Pathway: lanosterol biosynthesis (terpene metabolism) in Lodderomyces metapsilosis.
